Organism: Advenella kashmirensis W13003. Proteins placed by automatic annotation (unreviewed entries).

Sub-pathway: AMP from ADP
Step 1 of 1: adenylate kinase (EC 2.7.4.3). Genes: adk (W822_22790, V8QMP8)
  AMP + ATP = 2 ADP [RHEA:12973]

Sub-pathway: AMP from adenine
Step 1 of 1: adenine phosphoribosyltransferase (EC 2.4.2.7). Genes: apt (W822_10075, V8QU38)
  AMP + diphosphate = 5-phospho-alpha-D-ribose 1-diphosphate + adenine [RHEA:16609]

Pathway: AMP biosynthesis via salvage pathway (purine metabolism) in Advenella kashmirensis W13003.
